Organism: Paenibacillus catalpae. Proteins placed by automatic annotation (unreviewed entries).

Sub-pathway: UMP from uracil
Step 1 of 1: uracil phosphoribosyltransferase (EC 2.4.2.9). Genes: upp (SAMN05216378_5616, A0A1I2H1R9)
  UMP + diphosphate = 5-phospho-alpha-D-ribose 1-diphosphate + uracil [RHEA:13017]

Sub-pathway: UMP from uridine
Step 1 of 1: uridine/cytidine kinase (EC 2.7.1.48). Genes: SAMN05216378_3570 (A0A1I2BL22)
  cytidine + ATP = CMP + ADP + H(+) [RHEA:24674]
  uridine + ATP = UMP + ADP + H(+) [RHEA:16825]

Pathway: UMP biosynthesis via salvage pathway (pyrimidine metabolism) in Paenibacillus catalpae.
